NAD(+) biosynthesis in Acinetobacter puyangensis

Class: Cofactor biosynthesis. Proteins placed by automatic annotation (unreviewed entries).

Sub-pathway: NAD(+) from deamido-NAD(+) (L-Gln route)
Step 1 of 1: NAD(+) synthase (glutamine-hydrolyzing) (EC 6.3.5.1). Genes: nadE (SAMN05421731_104317, A0A240EAM6)
  deamido-NAD(+) + L-glutamine + ATP + H2O = L-glutamate + AMP + diphosphate + NAD(+) + H(+) [RHEA:24384]

Sub-pathway: iminoaspartate from L-aspartate (dehydrogenase route)
Step 1 of 1: aspartate dehydrogenase (EC 1.4.1.21). Genes: nadX (SAMN05421731_11160, A0A240ECX5)
  L-aspartate + NAD(+) + H2O = oxaloacetate + NH4(+) + NADH + H(+) [RHEA:11788]
  L-aspartate + NADP(+) + H2O = oxaloacetate + NH4(+) + NADPH + H(+) [RHEA:11784]

Sub-pathway: iminoaspartate from L-aspartate (oxidase route)
Step 1 of 1: L-aspartate oxidase (EC 1.4.3.16). Genes: SAMN05421731_101579 (A0A240E444)
  L-aspartate + O2 = iminosuccinate + H2O2 [RHEA:25876]

Sub-pathway: nicotinate D-ribonucleotide from nicotinate
Step 1 of 1: nicotinate phosphoribosyltransferase (EC 6.3.4.21). Genes: pncB (SAMN05421731_1089, A0A240EBK6)
  5-phospho-alpha-D-ribose 1-diphosphate + nicotinate + ATP + H2O = nicotinate beta-D-ribonucleotide + ADP + phosphate + diphosphate [RHEA:36163]

Sub-pathway: quinolinate from iminoaspartate
Step 1 of 1: quinolinate synthase (EC 2.5.1.72). Genes: nadA (SAMN05421731_101461, A0A240E3S4)
  iminosuccinate + dihydroxyacetone phosphate = quinolinate + phosphate + 2 H2O + H(+) [RHEA:25888]

Sub-pathway: nicotinate D-ribonucleotide from quinolinate
Step 1 of 1: nicotinate-nucleotide diphosphorylase (carboxylating) (EC 2.4.2.19). Genes: SAMN05421731_11912 (A0A240EFQ6)
  nicotinate beta-D-ribonucleotide + CO2 + diphosphate = quinolinate + 5-phospho-alpha-D-ribose 1-diphosphate + 2 H(+) [RHEA:12733]
